A KEGG organism pathway
Organism: Paenarthrobacter sp. GOM3 (Prokaryotes > Bacteria > Actinomycetota > Paenarthrobacter)
Projected from a reference pathway through KEGG orthologs, so not all of it need apply to this organism.

[Genes]
  IRJ34_18915: GNAT family N-acetyltransferase [K13525]
  IRJ34_05740: HSP20 family small heat-shock protein [K13993]

This pathway is Protein processing in endoplasmic reticulum - Paenarthrobacter sp. GOM3.
KEGG pathway pago04141
Class: Genetic Information Processing > Folding, sorting and degradation
